EMBL GEMs Treponema phagedenis 4A: Carbohydrates and related molecules
Organism: Treponema phagedenis 4A
7 reactions and 4 genes.
The model file names no subsystems; reactions are grouped by the subsystem or pathway that their identifiers have in BiGG, VMH, KEGG or MetaCyc, so a group may be only a fragment of its pathway.

1. Arabinose reductase, EC 1.1.1.2, 1.1.1.21
   L-Arabinose + H+ + Nicotinamide adenine dinucleotide phosphate - reduced ⇌ Nicotinamide adenine dinucleotide phosphate + L Arabinitol  (cytosol)
   Genes: WP_081718752.1

2. FORAMD, EC 3.5.1.49
   H2O + Formamide → Formate + Ammonium  (cytosol)

3. Glyoxalate carboligase, EC 4.1.1.47
   2 Glyoxylate + H+ → CO2 + 2 Hydroxy 3 oxopropanoate  (cytosol)

4. 2 hydroxy 3 oxopropionate reductase  NAD, EC 1.1.1, 1.1.1.60
   (R)-Glycerate + Nicotinamide adenine dinucleotide ⇌ H+ + Nicotinamide adenine dinucleotide - reduced + 2 Hydroxy 3 oxopropanoate  (cytosol)
   Genes: FUT79_RS02575

5. Gluconokinase, EC 2.7.1.12
   ATP + D Gluconate → 6-Phospho-D-gluconate + ADP + H+  (cytosol)
   Genes: WP_024752904.1

6. Inositol catabolic reactions  lumped
   ATP + 2-Inosose → ADP + Dihydroxyacetone phosphate + 2 H+ + Malonate semialdehyde  (cytosol)

7. Salicin 6 phosphate glucohydrolase, EC 3.2.1.86
   H2O + Salicin 6-phosphate → D-Glucose 6-phosphate + 2 Hydroxymethyl phenol  (cytosol)
   Genes: FUT79_RS06640